Carbohydrate metabolism > nucleotide sugar biosynthesis > UDP-D-glucuronic acid biosynthesis
Avicennia marina, MapMan bin assignment (PLAZA 5.0)

Identifier: 3.13.3
Parent bin: Carbohydrate metabolism > nucleotide sugar biosynthesis
Child terms with annotated genes: Carbohydrate metabolism > nucleotide sugar biosynthesis > UDP-D-glucuronic acid biosynthesis > UDP-D-glucose 6-dehydrogenase (5); Carbohydrate metabolism > nucleotide sugar biosynthesis > UDP-D-glucuronic acid biosynthesis > myo-inositol oxidation pathway (MIOP) (7)

Carbohydrate metabolism > nucleotide sugar biosynthesis > UDP-D-glucuronic acid biosynthesis > UDP-D-glucose 6-dehydrogenase (5):
MSTRG.15455 MSTRG.22973 MSTRG.23893 MSTRG.3014 MSTRG.3348

Carbohydrate metabolism > nucleotide sugar biosynthesis > UDP-D-glucuronic acid biosynthesis > myo-inositol oxidation pathway (MIOP) (7):
- MSTRG.11014
- MSTRG.3285
- MSTRG.22617
- MSTRG.1402
- MSTRG.25350
- MSTRG.6032
- MSTRG.3138
